Organism: Zostera marina
Source: MapMan bin assignment (PLAZA 5.0)

Genes assigned to this bin (5):
Zosma01g03500, Zosma01g07110, Zosma04g21810, Zosma06g00820, Zosma587g00050

MapMan bin: Phytohormone action > abscisic acid > perception and signalling > receptor activities > recruitment factor (CAR)
Identifier: 11.1.2.1.2
Parent bin: Phytohormone action > abscisic acid > perception and signalling > receptor activities
